Organism: Nesterenkonia sphaerica. Proteins placed by automatic annotation (unreviewed entries).

Sub-pathway: UMP from uracil
Step 1 of 1: uracil phosphoribosyltransferase (EC 2.4.2.9). Genes: upp (FEF27_06885, A0A5R9AAR0)
  UMP + diphosphate = 5-phospho-alpha-D-ribose 1-diphosphate + uracil [RHEA:13017]

Pathway: UMP biosynthesis via salvage pathway (pyrimidine metabolism) in Nesterenkonia sphaerica.
